Organism: Ictidomys tridecemlineatus
Source: Rat Genome Database Pathway Ontology annotations
Evidence codes: ISO sequence orthology

Genes annotated directly (1):
- Hmgcr (3-hydroxy-3-methylglutaryl-CoA reductase): ISO PMID:19461650

Further genes annotated to more specific terms (5):
- Abcc8 (ATP binding cassette subfamily C member 8)
- Kcnj11 (potassium inwardly rectifying channel subfamily J member 11)
- Akt2 (AKT serine/threonine kinase 2)
- Ins (insulin)
- Insr (insulin receptor)

Pathway: metabolic syndrome X pathway
The metabolic syndrome is a multiphenotypic condition with concurrent features of several diseases and metabolic abnormalities. Insulin resistance, obesity and hypertension are considered risk factors. Alterations in lipid, glucose and cholesterol metabolic pathways, among others, can contribute to the multifactorial metabolic syndrome and the conditions associated with it.
Identifier: PW:0000174
Synonyms: abdominal obesity-metabolic syndrome 1 pathway; dysmetabolic syndrome X pathway; metabolic syndrome pathway
Parent terms: is a cardiovascular system disease pathway; is a metabolic disease pathway
Child terms with annotated genes: type 2 diabetes mellitus pathway (5)
